Organism: Kytococcus aerolatus. Proteins placed by automatic annotation (unreviewed entries).

Sub-pathway: FAD from FMN
Step 1 of 1: FAD synthase (EC 2.7.7.2); riboflavin kinase (EC 2.7.1.26). Genes: SAMN05445756_1804 (A0A212U264)
  FMN + ATP + H(+) = FAD + diphosphate [RHEA:17237]
  riboflavin + ATP = FMN + ADP + H(+) [RHEA:14357]

Pathway: FAD biosynthesis (cofactor biosynthesis) in Kytococcus aerolatus.
